CDP-diacylglycerol biosynthesis in Goekera deserti

Class: Phospholipid metabolism. Proteins placed by automatic annotation (unreviewed entries).

Sub-pathway: CDP-diacylglycerol from sn-glycerol 3-phosphate
Step 3 of 3: phosphatidate cytidylyltransferase (EC 2.7.7.41). Genes: G1H19_17665 (A0A7K3WIR0)
  a 1,2-diacyl-sn-glycero-3-phosphate + CTP + H(+) = a CDP-1,2-diacyl-sn-glycerol + diphosphate [RHEA:16229]
